DTTP biosynthesis in Pseudomassariella vexata

Class: Pyrimidine metabolism. Proteins placed by automatic annotation (unreviewed entries).

Member: thymidylate synthase (EC 2.1.1.45). Genes: BCR38DRAFT_457395 (A0A1Y2E2R7)
  dUMP + (6R)-5,10-methylene-5,6,7,8-tetrahydrofolate = 7,8-dihydrofolate + dTMP [RHEA:12104]
